One subsystem of EMBL GEMs Sediminibacterium ginsengisoli DSM 22335, a genome-scale metabolic model of Sediminibacterium ginsengisoli DSM 22335: 31 reactions and 13 genes.
The model file names no subsystems; reactions are grouped by the subsystem or pathway that their identifiers have in BiGG, VMH, KEGG or MetaCyc, so a group may be only a fragment of its pathway.

1. Acetaldehyde reversible transport
   Acetaldehyde [extracellular space] ⇌ Acetaldehyde [cytosol]
   Genes: none (spontaneous)

2. 2 oxoglutarate reversible transport via symport
   2-Oxoglutarate [extracellular space] + H+ [extracellular space] ⇌ 2-Oxoglutarate [cytosol] + H+ [cytosol]
   Genes: WP_078831270.1

3. L arganine reversible transport via proton symport
   L-Arginine [extracellular space] + H+ [extracellular space] → L-Arginine [cytosol] + H+ [cytosol]
   Genes: WP_078829987.1 or WP_078830350.1

4. Benzoate transport (diffusion)
   Benzoate [extracellular space] ⇌ Benzoate [cytosol]
   Genes: none (spontaneous)

5. CO2 transporter via diffusion
   CO2 [extracellular space] ⇌ CO2 [cytosol]
   Genes: none (spontaneous)

6. Deoxyadenosine transport in via proton symport
   Deoxyadenosine [extracellular space] + H+ [extracellular space] → Deoxyadenosine [cytosol] + H+ [cytosol]
   Genes: WP_078831638.1

7. Deoxycytidine transport in via proton symport
   Deoxycytidine [extracellular space] + H+ [extracellular space] → Deoxycytidine [cytosol] + H+ [cytosol]
   Genes: WP_078831638.1

8. Deoxyguanosine transport in via proton symport
   Deoxyguanosine [extracellular space] + H+ [extracellular space] → Deoxyguanosine [cytosol] + H+ [cytosol]
   Genes: WP_078831638.1

9. Deoxyinosine transport in via proton symport
   Deoxyinosine [extracellular space] + H+ [extracellular space] → Deoxyinosine [cytosol] + H+ [cytosol]
   Genes: WP_078831638.1

10. Deoxyuridine transport in via proton symport
   Deoxyuridine [extracellular space] + H+ [extracellular space] → Deoxyuridine [cytosol] + H+ [cytosol]
   Genes: WP_078831638.1

11. L-fucose transport via proton symport
   L-Fucose [extracellular space] + H+ [extracellular space] ⇌ L-Fucose [cytosol] + H+ [cytosol]
   Genes: WP_078830130.1

12. D-glucose transport in via proton symport
   D-Glucose [extracellular space] + H+ [extracellular space] → D-Glucose [cytosol] + H+ [cytosol]
   Genes: WP_078831494.1

13. Glycolate transport via proton symport, reversible
   Glycolate [extracellular space] + H+ [extracellular space] ⇌ Glycolate [cytosol] + H+ [cytosol]

14. Guanosine transport in via proton symport
   Guanosine [extracellular space] + H+ [extracellular space] → Guanosine [cytosol] + H+ [cytosol]
   Genes: WP_078831638.1

15. H2O transport via diffusion
   H2O [extracellular space] ⇌ H2O [cytosol]
   Genes: none (spontaneous)

16. H2St
   Hydrogen sulfide [extracellular space] ⇌ Hydrogen sulfide [cytosol]
   Genes: none (spontaneous)

17. Potassium reversible transport  via proton symport
   H+ [extracellular space] + Potassium [extracellular space] → H+ [cytosol] + Potassium [cytosol]
   Genes: WP_078832014.1

18. Lactose transport via proton symport
   H+ [extracellular space] + Lactose [extracellular space] ⇌ H+ [cytosol] + Lactose [cytosol]

19. Sodium proton antiporter  HNA is 11
   Sodium [cytosol] + H+ [extracellular space] → H+ [cytosol] + Sodium [extracellular space]
   Genes: WP_078830281.1

20. Ammonia reversible transport
   Ammonium [extracellular space] ⇌ Ammonium [cytosol]
   Genes: WP_078830250.1 (can also be spontaneous)

21. O2 transport  diffusion
   O2 [extracellular space] ⇌ O2 [cytosol]
   Genes: none (spontaneous)

22. Phosphate reversible transport via symport
   H+ [extracellular space] + Phosphate [extracellular space] ⇌ H+ [cytosol] + Phosphate [cytosol]
   Genes: WP_078831249.1

23. L proline reversible transport via proton symport
   H+ [extracellular space] + L-Proline [extracellular space] ⇌ H+ [cytosol] + L-Proline [cytosol]
   Genes: WP_078831270.1

24. Putrescine/ornithine antiporter
   Ornithine [cytosol] + Putrescine [extracellular space] ⇌ Putrescine [cytosol] + Ornithine [extracellular space]
   Genes: WP_078832678.1

25. Pyridoxine transport via diffusion
   Pyridoxine [extracellular space] ⇌ Pyridoxine [cytosol]

26. Spermidine transport out via proton antiport
   Spermidine [cytosol] + H+ [extracellular space] → H+ [cytosol] + Spermidine [extracellular space]
   Genes: WP_078832061.1

27. Succinate transport via proton symport
   H+ [extracellular space] + Succinate [extracellular space] ⇌ H+ [cytosol] + Succinate [cytosol]
   Genes: WP_078830419.1

28. Thiamine transport in via proton symport
   H+ [extracellular space] + Thiamin [extracellular space] → H+ [cytosol] + Thiamin [cytosol]

29. Urea transport via facilitate diffusion
   Urea [extracellular space] ⇌ Urea [cytosol]

30. Uridine transport in via proton symport
   H+ [extracellular space] + Uridine [extracellular space] → H+ [cytosol] + Uridine [cytosol]
   Genes: WP_078831638.1

31. Xanthosine transport in via proton symport
   H+ [extracellular space] + Xanthosine [extracellular space] ⇌ H+ [cytosol] + Xanthosine [cytosol]
   Genes: WP_078831638.1

Subsystem: Transport, extracellular